L-methionine biosynthesis via de novo pathway in Arenibacter palladensis

Class: Amino-acid biosynthesis. Proteins placed by automatic annotation (unreviewed entries).

Sub-pathway: L-homocysteine from O-succinyl-L-homoserine
Step 1 of 1. Genes: metZ (SAMN03080594_11273, A0A1M5GYZ0)
  O-succinyl-L-homoserine + hydrogen sulfide = L-homocysteine + succinate [RHEA:27826]

Sub-pathway: L-homoserine from L-aspartate
Step 1 of 3: aspartate kinase (EC 2.7.2.4). Genes: SAMN03080594_10177 (A0A1M4SYN1)
  L-aspartate + ATP = 4-phospho-L-aspartate + ADP [RHEA:23776]
Step 1 of 3: aspartate kinase (EC 2.7.2.4); homoserine dehydrogenase (EC 1.1.1.3). Genes: SAMN03080594_104255 (A0A1M5BVZ6), SAMN03080594_11275 (A0A1M5GYE3)
  L-aspartate + ATP = 4-phospho-L-aspartate + ADP [RHEA:23776]
  L-homoserine + NAD(+) = L-aspartate 4-semialdehyde + NADH + H(+) [RHEA:15757]
  L-homoserine + NADP(+) = L-aspartate 4-semialdehyde + NADPH + H(+) [RHEA:15761]
Step 2 of 3: aspartate-semialdehyde dehydrogenase (EC 1.2.1.11). Genes: asd (SAMN03080594_101647, A0A1M4UJT4)
  L-aspartate 4-semialdehyde + phosphate + NADP(+) = 4-phospho-L-aspartate + NADPH + H(+) [RHEA:24284]

Sub-pathway: L-methionine from L-homocysteine (MetE route)
Step 1 of 1: 5-methyltetrahydropteroyltriglutamate--homocysteine S-methyltransferase (EC 2.1.1.14). Genes: metE (SAMN03080594_102219, A0A1M4XVG3)
  5-methyltetrahydropteroyltri-L-glutamate + L-homocysteine = tetrahydropteroyltri-L-glutamate + L-methionine [RHEA:21196]

Sub-pathway: L-methionine from L-homocysteine (MetH route)
Step 1 of 1: methionine synthase (EC 2.1.1.13). Genes: SAMN03080594_11261 (A0A1M5GXI3)
  (6S)-5-methyl-5,6,7,8-tetrahydrofolate + L-homocysteine = (6S)-5,6,7,8-tetrahydrofolate + L-methionine [RHEA:11172]
